Cholesterol biosynthesis in Leishmania donovani

Class: Steroid biosynthesis. Proteins placed by automatic annotation (unreviewed entries).

Member: diphosphomevalonate decarboxylase (EC 4.1.1.33). Genes: LdCL_180005100 (A0A3S7WUN8)
  (R)-5-diphosphomevalonate + ATP = isopentenyl diphosphate + ADP + CO2 + phosphate [RHEA:23732]
